Homologous recombination - Bartonella elizabethae
KEGG pathway bez03440
Organism: Bartonella elizabethae (Prokaryotes > Bacteria > Alphaproteobacteria > Bartonella)
The steps and any description are KEGG's general ones. This genome's genes are matched to them by orthology.
Class: Genetic Information Processing > Replication and repair

Homologous recombination (HR) is essential for the accurate repair of DNA double-strand breaks (DSBs), potentially lethal lesions. HR takes place in the late S-G2 phase of the cell cycle and involves the generation of a single-stranded region of DNA, followed by strand invasion, formation of a Holliday junction, DNA synthesis using the intact strand as a template, branch migration and resolution. It is investigated that RecA/Rad51 family proteins play a central role. The breast cancer susceptibility protein Brca2 and the RecQ helicase BLM (Bloom syndrome mutated) are tumor suppressors that maintain genome integrity, at least in part, through HR.

Genes
* recJ (NCTC12898_00920): Single-stranded-DNA-specific exonuclease recJ [K07462; EC 3.1.-.-]
* ssb_1 (NCTC12898_00207): Helix-destabilizing protein [K03111]
* ssb_3 (NCTC12898_00553): Helix-destabilizing protein [K03111]
* ssb_2 (NCTC12898_00340): Helix-destabilizing protein [K03111]
* ssb_4 (NCTC12898_00870): Helix-destabilizing protein [K03111]
* ssb_5 (NCTC12898_00900): Helix-destabilizing protein [K03111]
* recF (NCTC12898_00003): DNA replication and repair protein recF [K03629]
* recO (NCTC12898_00447): Recombination protein O [K03584]
* recR (NCTC12898_00121): Recombination protein RecR [K06187]
* recA (NCTC12898_00931): Recombinase A [K03553]
* polA (NCTC12898_01626): DNA polymerase I [K02335; EC 2.7.7.7]
* ruvA (NCTC12898_01419): Holliday junction ATP-dependent DNA helicase RuvA [K03550]
* ruvB (NCTC12898_01418): Holliday junction ATP-dependent DNA helicase RuvB [K03551; EC 5.6.2.4]
* ruvC (NCTC12898_01420): Crossover junction endodeoxyribonuclease RuvC [K01159; EC 3.1.21.10]
* NCTC12898_00332: Uncharacterised protein [K01159; EC 3.1.21.10]
* recG (NCTC12898_00595): ATP-dependent DNA helicase recG [K03655; EC 5.6.2.4]
* dnaE1 (NCTC12898_00596): DNA polymerase III subunit alpha [K02337; EC 2.7.7.7]
* dnaN (NCTC12898_00002): DNA polymerase III subunit beta [K02338; EC 2.7.7.7]
* dnaX_1 (NCTC12898_00123): DNA polymerase III subunit tau [K02343; EC 2.7.7.7]
* NCTC12898_01573: DNA polymerase III subunit delta [K02340; EC 2.7.7.7]
* dnaX_2 (NCTC12898_00720): DNA polymerase III subunit tau [K02341; EC 2.7.7.7]
* dnaQ (NCTC12898_01625): DNA polymerase III subunit epsilon [K02342; EC 2.7.7.7]
* NCTC12898_00481: DNA polymerase III subunit chi [K02339; EC 2.7.7.7]
* priA (NCTC12898_01474): Primosomal protein N' [K04066; EC 5.6.2.4]
